Epstein-Barr virus infection - Equus przewalskii (Przewalski's horse)
KEGG pathway epz05169
Organism: Equus przewalskii (Przewalski's horse) (Eukaryotes > Animals > Mammals > Perissodactyla)
Derived from the reference map by orthology, which does not show that the pathway is active here.
Class: Human Diseases > Infectious disease: viral

Epstein-Barr virus (EBV) is a gamma-herpes virus that widely infects human populations predominantly at an early age but remains mostly asymptomatic. EBV has been linked to a wide spectrum of human malignancies, including nasopharyngeal carcinoma and other hematologic cancers, like Hodgkin's lymphoma, Burkitt's lymphoma (BL), B-cell immunoblastic lymphoma in HIV patients, and posttransplant-associated lymphoproliferative diseases.  EBV has the unique ability to establish life-long latent infection in primary human B lymphocytes. During latent infection, EBV expresses a small subset of genes, including 6 nuclear antigens (EBNA-1, -2, -3A, -3B, -3C, and -LP), 3 latent membrane proteins (LMP-1, -2A, and -2B), 2 small noncoding RNAs (EBER-1 and 2). On the basis of these latent gene expression, three different latency patterns associated with the types of cancers are recognized.

## Interactions and regulation (reference wiring, genes placed by orthology)
  Key: -> activation, -| inhibition, => induced expression, =| repressed expression, --- binding, -+- dissociation, ..> indirect effect, -/- lost interaction, ... state change.
  TLR2 -> MYD88
  MYD88 -> IRAK4/IRAK1
  IRAK4/IRAK1 -> TAB1/TAB2
  NFKB1/RELA -+- NFKBIB/NFKBIA/NFKBIE
  NFKB1/RELA => TNF; IL6
  FAS -> FADD
  FADD -> CASP8
  CASP8 -> CASP3; BID
  BID -> BAX/BAK1
  BAX/BAK1 -> CYCS/103547975 [CYC] (indirect effect)
  CYCS/103547975 [CYC] -> APAF1
  APAF1 -> CASP9
  CASP9 -> CASP3
  EIF2AK2 -> FADD
  RIGI -> MAVS
  MAVS -> the complex of TRAF6 + MAP3K7 + TAB1/TAB2; TRAF3
  the complex of TRAF6 + MAP3K7 + TAB1/TAB2 -> CHUK/IKBKB/IKBKG (phosphorylation)
  CHUK/IKBKB/IKBKG phosphorylates NFKBIB/NFKBIA/NFKBIE
  TRAF3 -> the complex of TBK1 + IKBKE
  the complex of TBK1 + IKBKE -> IRF7; IRF3 (phosphorylation)
  IRF3 => 103558747 [IFNA] group (103558747 [IFNA], 103558748 [IFNA], 103558749 [IFNA], 103558750 [IFNA], 103544584 [IFNA], 103563152 [IFNA], 103563154 [IFNA], 103567855 [IFNA]); IFNB1/103563147 [IFNB]/103563150 [IFNB]
  IRF7 => 103558747 [IFNA] group; IFNB1/103563147 [IFNB]/103563150 [IFNB]
  IFNB1 group (IFNB1, 103558747 [IFNA], 103558748 [IFNA], 103558749 [IFNA], 103558750 [IFNA], 103544584 [IFNA], 103563152 [IFNA], 103563154 [IFNA], 103567855 [IFNA], 103563147 [IFNB], 103563150 [IFNB]) -> IFNAR1/IFNAR2
  IFNAR1/IFNAR2 -> JAK1; TYK2
  JAK1 -> the complex of STAT1 + STAT2 + IRF9
  the complex of STAT1 + STAT2 + IRF9 => EIF2AK2; OAS1/OAS3; IRF7; CXCL10; ISG15
  TYK2 -> the complex of STAT1 + STAT2 + IRF9
  TAPBP --- the complex of PDIA3 + CALR/103550639 [CALR]
  the complex of PDIA3 + CALR/103550639 [CALR] --- 103544108 [MHC1] group (103544108 [MHC1], 103544263 [MHC1], 103544779 [MHC1], 103544915 [MHC1], 103544893 [MHC1], 103543990 [MHC1], 103544101 [MHC1], 103544987 [MHC1], 103545903 [MHC1], 103545933 [MHC1], 103567269 [MHC1], 103542270 [MHC1], 103542271 [MHC1], 103545683 [MHC1], 103545236 [MHC1], 103545593 [MHC1])
  103544108 [MHC1] group --- B2M/103558323 [B2M]
  the complex of SIN3A + SAP30L/SAP30 + CIRSR + NCOR2 + HDAC1/HDAC2 -| RBPJ/RBPJL
  RBPJ/RBPJL => CR2; HES1; FCER2; RUNX3; MYC
  USP7 -> TP53
  TP53 => CDKN1A; GADD45G/GADD45B/GADD45A; BAX; BAK1; DDB2; POLK
  TRAF3/TRAF5 -> PIK3CD group (PIK3CD, PIK3CA, PIK3R1, PIK3R3, PIK3R2, 103554655 [PIK3CA_B_D]); MAP3K14 (indirect effect)
  MAP3K14 -> CHUK (phosphorylation)
  CHUK -> NFKB2 (phosphorylation)
  NFKB2 => FCER2; ENTPD3/ENTPD8/ENTPD1; CD40; CD44; ITGAL; CD58; ICAM1; VIM; TNFAIP3; BCL2
  PIK3CD group -> Phosphatidylinositol-3,4,5-trisphosphate
  Phosphatidylinositol-3,4,5-trisphosphate -> AKT2/AKT1/AKT3
  NFKB1/RELA => FCER2; ENTPD3/ENTPD8/ENTPD1; CD40; CD44; ITGAL; CD58; ICAM1; VIM; TNFAIP3; BCL2
  MDM2 -| TP53 (ubiquitination)
  TRADD -> MAP3K14 (indirect effect)
  TRADD -> the complex of TRAF6 + TAB1/TAB2 + MAP3K7; the complex of TRAF2 + RIPK1
  the complex of TRAF2 + RIPK1 -> MAP2K3/MAP2K6
  MAP2K3/MAP2K6 -> MAPK14 group (MAPK14, MAPK13, MAPK12, MAPK11) (phosphorylation)
  MAP3K7 -> CHUK/IKBKB/IKBKG; MAP2K4/MAP2K7 (phosphorylation)
  MAP2K4/MAP2K7 -> MAPK8/MAPK10/MAPK9 (phosphorylation)
  NEDD4 -| LYN; SYK (ubiquitination)
  SYK -> PIK3CD group
  PIK3CD group -> 103552260 [RAC1]
  LYN -> PIK3CD group
  JAK3 -> the complex of STAT1 + STAT3
  SKP2 -| CDKN1B (ubiquitination)
  CDKN1B -| the complex of CDK4/CDK6 + CCND2/CCND3; the complex of CDK2 + CCNA1 group (CCNA1, CCNA2, CCNE1, CCNE2)
  the complex of CDK2 + CCNA1 group phosphorylates RB1
  RB1 -+- E2F1/E2F2/E2F3
  the complex of CDK4/CDK6 + CCND2/CCND3 phosphorylates RB1
  CDKN1A -| the complex of CDK4/CDK6 + CCND2/CCND3; the complex of CDK2 + CCNA1 group
  SKP2 -> RB1 (ubiquitination)
  103562625 [IGH]/103562621 [IGH] -> LYN; SYK
  SYK -> the complex of BTK + BLNK
  SYK -> SYK (indirect effect)
  the complex of BTK + BLNK -> PLCG2
  PLCG2 -> D-myo-Inositol 1,4,5-trisphosphate
  LYN -> the complex of BTK + BLNK
  LYN -> LYN (indirect effect)

## Genes
  CR2 (103556834): complement C3d receptor 2 [K04012]
  CD19 (103562733): CD19 molecule [K06465]
  103544254: boLa class II histocompatibility antigen [K06752]
  103544529: HLA class II histocompatibility antigen [K06752]
  103544628: HLA class II histocompatibility antigen [K06752]
  103540140: HLA class II histocompatibility antigen [K06752]
  103540141: HLA class II histocompatibility antigen [K06752]
  103540143: HLA class II histocompatibility antigen [K06752]
  103540328: HLA class II histocompatibility antigen [K06752]
  103540329: boLa class II histocompatibility antigen [K06752]
  103541526: HLA class II histocompatibility antigen [K06752]
  103544948: SLA class II histocompatibility antigen [K06752]
  103542554: H-2 class II histocompatibility antigen [K06752]
  103543619: HLA class II histocompatibility antigen [K06752]
  103545686: H-2 class II histocompatibility antigen [K06752]
  103543091: DLA class II histocompatibility antigen [K06752]
  103545626: HLA class II histocompatibility antigen [K06752]
  103543208: mamu class II histocompatibility antigen [K06752]
  103545294: HLA class II histocompatibility antigen [K06752]
  TLR2 (103553736): toll like receptor 2 [K10159]
  MYD88 (103557961): myeloid differentiation primary response 88 [K04729]
  IRAK4 (103547487): interleukin 1 receptor associated kinase 4 [K04733; EC 2.7.11.1]
  IRAK1 (103545279): interleukin 1 receptor associated kinase 1 [K04730; EC 2.7.11.1]
  TRAF6 (103560236): TNF receptor associated factor 6 [K03175; EC 2.3.2.27]
  TAB1 (103542619): TGF-beta activated kinase 1 (MAP3K7) binding protein 1 [K04403]
  TAB2 (103548723): TGF-beta activated kinase 1/MAP3K7 binding protein 2 [K04404]
  MAP3K7 (103548805): mitogen-activated protein kinase kinase kinase 7 [K04427; EC 2.7.11.25]
  CHUK (103567228): conserved helix-loop-helix ubiquitous kinase [K04467; EC 2.7.11.10]
  IKBKB (103562903): inhibitor of nuclear factor kappa [K07209; EC 2.7.11.10]
  IKBKG (103543979): NF-kappa-B essential modulator-like [K07210]
  NFKBIA (103546400): NFKB inhibitor alpha [K04734]
  NFKB1 (103556719): nuclear factor kappa [K02580]
  RELA (103543692): RELA proto-oncogene, NF-kB subunit [K04735]
  TNF (103562469): tumor necrosis factor [K03156]
  IL6 (103561141): interleukin 6 [K05405]
  RIGI (103550256): DExD/H-box helicase 58 [K12646; EC 5.6.2.6]
  MAVS (103559810): mitochondrial antiviral signaling protein [K12648]
  TRAF3 (103563515): TNF receptor associated factor 3 [K03174]
  TBK1 (103557811): TANK binding kinase 1 [K05410; EC 2.7.11.10]
  IKBKE (103553835): inhibitor of nuclear factor kappa B kinase subunit epsilon [K07211; EC 2.7.11.10]
  IRF7 (103567336): interferon regulatory factor 7 [K09447]
  IRF3 (103541756): interferon regulatory factor 3 [K05411]
  103558747: interferon alpha-2-like [K05414]
  103558748: interferon alpha-3 [K05414]
  103558749: interferon alpha-6-like [K05414]
  103558750: interferon alpha-2 [K05414]
  103544584: interferon alpha-14-like [K05414]
  103563152: interferon alpha-2-like [K05414]
  103563154: interferon alpha-2-like [K05414]
  103567855: interferon alpha-1-like [K05414]
  103563147: interferon beta-like [K05415]
  IFNB1 (103563148): interferon beta [K05415]
  103563150: interferon beta-like [K05415]
  IFNAR1 (103549120): interferon alpha and beta receptor subunit 1 [K05130]
  IFNAR2 (103549136): interferon alpha and beta receptor subunit 2 [K05131]
  JAK1 (103560394): Janus kinase 1 [K11217; EC 2.7.10.2]
  TYK2 (103541709): non-receptor tyrosine-protein kinase TYK2-like [K11219; EC 2.7.10.2]
  STAT1 (103548655): signal transducer and activator of transcription 1 [K11220]
  STAT2 (103557548): signal transducer and activator of transcription 2 [K11221]
  IRF9 (103564029): interferon regulatory factor 9 [K04693]
  EIF2AK2 (103548399): eukaryotic translation initiation factor 2 alpha kinase 2 [K16195; EC 2.7.11.1]
  OAS1 (103557130): 2'-5'-oligoadenylate synthase 1-like [K14216; EC 2.7.7.84]
  OAS3 (103542327): 2'-5'-oligoadenylate synthetase 2 [K14216; EC 2.7.7.84]
  OAS3 (103543308): 2'-5'-oligoadenylate synthetase 3 [K14216; EC 2.7.7.84]
  CXCL10 (103562216): C-X-C motif chemokine ligand 10 [K12671]
  ISG15 (103558553): ISG15 ubiquitin-like modifier [K12159]
  FAS (103558124): Fas cell surface death receptor [K04390]
  FADD (103566999): Fas associated via death domain [K02373]
  CASP8 (103565685): caspase 8 [K04398; EC 3.4.22.61]
  BID (103559205): BH3 interacting domain death agonist [K04726]
  BCL2L11 (103552644): BCL2 like 11 [K16341]
  BCL2 (103550767): BCL2, apoptosis regulator [K02161]
  BAX (103553312): BCL2 associated X, apoptosis regulator [K02159]
  BAK1 (103544222): BCL2 antagonist/killer 1 [K14021]
  103547975: cytochrome c [K08738]
  CYCS (103561978): cytochrome c [K08738]
  APAF1 (103550811): apoptotic peptidase activating factor 1 [K02084]
  CASP9 (103565016): caspase 9 [K04399; EC 3.4.22.62]
  CASP3 (103549132): caspase 3 [K02187; EC 3.4.22.56]
  103541108: uncharacterized LOC103541108 [K10784]
  103567401: T cell receptor alpha chain V region [K10784]
  103564100: uncharacterized LOC103564100 [K10785]
  103542083: uncharacterized LOC103542083 [K10785]
  CD3E (103546676): CD3e molecule [K06451]
  CD3G (103546674): CD3g molecule [K06452]
  CD3D (103546675): CD3d molecule [K06450]
  CD247 (103551552): CD247 molecule [K06453]
  PSMC2 (103543475): proteasome 26S subunit, ATPase 2 [K03061]
  PSMC1 (103549903): proteasome 26S subunit, ATPase 1 [K03062]
  PSMC4 (103558851): proteasome 26S subunit, ATPase 4 [K03063]
  PSMC6 (103566914): proteasome 26S subunit, ATPase 6 [K03064]
  PSMC3 (103561115): proteasome 26S subunit, ATPase 3 [K03065]
  PSMC5 (103549759): proteasome 26S subunit, ATPase 5 [K03066]
  PSMD2 (103554743): proteasome 26S subunit, non-ATPase 2 [K03028]
  PSMD1 (103557504): proteasome 26S subunit, non-ATPase 1 [K03032]
  PSMD3 (103550168): proteasome 26S subunit, non-ATPase 3 [K03033]
  PSMD12 (103548579): proteasome 26S subunit, non-ATPase 12 [K03035]
  PSMD11 (103551830): proteasome 26S subunit, non-ATPase 11 [K03036]
  PSMD6 (103559109): proteasome 26S subunit, non-ATPase 6 [K03037]
  PSMD7 (103549830): proteasome 26S subunit, non-ATPase 7 [K03038]
  PSMD13 (103568059): proteasome 26S subunit, non-ATPase 13 [K03039]
  PSMD4 (103547658): proteasome 26S subunit, non-ATPase 4 [K03029]
  PSMD14 (103558684): proteasome 26S subunit, non-ATPase 14 [K03030]
  PSMD8 (103543017): proteasome 26S subunit, non-ATPase 8 [K03031]
  SEM1 (103558350): SEM1, 26S proteasome complex subunit [K10881]
  TAPBP (103567112): TAP binding protein [K08058]
  PDIA3 (103540688): protein disulfide isomerase family [K08056; EC 5.3.4.1]
  103550639: calreticulin-like [K08057]
  CALR (103542640): calreticulin [K08057]
  103544108: saoe class I histocompatibility antigen [K06751]
  103544263: HLA class I histocompatibility antigen [K06751]
  103544779: class I histocompatibility antigen [K06751]
  103544915: patr class I histocompatibility antigen [K06751]
  103544893: HLA class I histocompatibility antigen [K06751]
  103543990: patr class I histocompatibility antigen [K06751]
  103544101: class I histocompatibility antigen [K06751]
  103544987: HLA class I histocompatibility antigen [K06751]
  103545903: DLA class I histocompatibility antigen [K06751]
  103545933: HLA class I histocompatibility antigen [K06751]
  103567269: HLA class I histocompatibility antigen [K06751]
  103542270: HLA class I histocompatibility antigen [K06751]
  103542271: popy class I histocompatibility antigen [K06751]
  103545683: DLA class I histocompatibility antigen [K06751]
  103545236: saoe class I histocompatibility antigen [K06751]
  103545593: saoe class I histocompatibility antigen [K06751]
  B2M (103558321): beta-2-microglobulin [K08055]
  103558323: beta-2-microglobulin-like [K08055]
  SNW1 (103561778): SNW domain containing 1 [K06063]
  SIN3A (103552333): SIN3 transcription regulator family member A [K11644]
  HDAC1 (103552097): histone deacetylase 1 [K06067; EC 3.5.1.98]
  HDAC2 (103561341): histone deacetylase 2 [K06067; EC 3.5.1.98]
  NCOR2 (103562818): nuclear receptor corepressor 2-like [K06065]
  SAP30L (103552426): SAP30 like [K19202]
  SAP30 (103547362): Sin3A associated protein 30 [K19202]
  CIRSR (103556257): corepressor interacting with RBPJ, 1 [K06066]
  RBPJ (103546893): recombination signal binding protein for immunoglobulin kappa J region [K06053]
  RBPJL (103557219): recombination signal binding protein for immunoglobulin kappa J region like [K06053]
  HES1 (103560632): hes family bHLH transcription factor 1 [K06054]
  FCER2 (103540062): Fc fragment of IgE receptor II [K06468]
  RUNX3 (103559278): runt related transcription factor 3 [K09279]
  MYC (103567860): v-myc avian myelocytomatosis viral oncogene homolog [K04377]
  USP7 (103556240): ubiquitin specific peptidase 7 [K11838; EC 3.4.19.12]
  MDM2 (103558340): MDM2 proto-oncogene [K06643; EC 2.3.2.27]
  TP53 (103557703): tumor protein p53 [K04451]
  CDKN1A (103564535): cyclin dependent kinase inhibitor 1A [K06625]
  GADD45G (103552106): growth arrest and DNA damage inducible gamma [K04402]
  GADD45B (103543986): growth arrest and DNA damage inducible beta [K04402]
  GADD45A (103564848): growth arrest and DNA damage-inducible protein GADD45 alpha-like [K04402]
  DDB2 (103566732): damage specific DNA binding protein 2 [K10140]
  POLK (103563108): DNA polymerase kappa [K03511; EC 2.7.7.7]
  TRAF5 (103551972): TNF receptor associated factor 5 [K09849]
  PIK3CD (103549076): phosphatidylinositol-4,5-bisphosphate 3-kinase catalytic subunit delta [K00922; EC 2.7.1.153]
  103554655: phosphatidylinositol 4 [K00922; EC 2.7.1.153]
  PIK3CA (103552150): phosphatidylinositol-4,5-bisphosphate 3-kinase catalytic subunit alpha [K00922; EC 2.7.1.153]
  PIK3R1 (103548220): phosphoinositide-3-kinase regulatory subunit 1 [K02649]
  PIK3R3 (103551868): phosphoinositide-3-kinase regulatory subunit 3 [K02649]
  PIK3R2 (103561550): phosphoinositide-3-kinase regulatory subunit 2 [K02649]
  AKT2 (103560497): AKT serine/threonine kinase 2 [K04456; EC 2.7.11.1]
  AKT1 (103540249): AKT serine/threonine kinase 1 [K04456; EC 2.7.11.1]
  AKT3 (103555421): AKT serine/threonine kinase 3 [K04456; EC 2.7.11.1]
  MAP3K14 (103554685): mitogen-activated protein kinase kinase kinase 14 [K04466; EC 2.7.11.25]
  NFKB2 (103558148): nuclear factor kappa [K04469]
  TRADD (103542683): TNFRSF1A associated via death domain [K03171]
  NFKBIB (103564558): NFKB inhibitor beta [K02581]
  NFKBIE (103564900): NFKB inhibitor epsilon [K05872]
  MAP2K4 (103567795): dual specificity mitogen-activated protein kinase kinase 4-like [K04430; EC 2.7.12.2]
  MAP2K7 (103543808): mitogen-activated protein kinase kinase 7 [K04431; EC 2.7.12.2]
  MAPK8 (103549414): mitogen-activated protein kinase 8 [K04440; EC 2.7.11.24]
  MAPK10 (103553980): mitogen-activated protein kinase 10 [K04440; EC 2.7.11.24]
  MAPK9 (103567629): mitogen-activated protein kinase 9 [K04440; EC 2.7.11.24]
  TRAF2 (103567822): TNF receptor associated factor 2 [K03173; EC 2.3.2.27]
  RIPK1 (103556321): receptor interacting serine/threonine kinase 1 [K02861; EC 2.7.11.1]
  MAP2K3 (103563092): mitogen-activated protein kinase kinase 3 [K04432; EC 2.7.12.2]
  MAP2K6 (103564566): mitogen-activated protein kinase kinase 6 [K04433; EC 2.7.12.2]
  MAPK14 (103565534): mitogen-activated protein kinase 14 [K04441; EC 2.7.11.24]
  MAPK13 (103563198): mitogen-activated protein kinase 13 [K04441; EC 2.7.11.24]
  MAPK12 (103559485): mitogen-activated protein kinase 12 [K04441; EC 2.7.11.24]
  MAPK11 (103559491): mitogen-activated protein kinase 11 [K04441; EC 2.7.11.24]
  ENTPD3 (103552666): ectonucleoside triphosphate diphosphohydrolase 3 [K01510; EC 3.6.1.5]
  ENTPD8 (103554172): ectonucleoside triphosphate diphosphohydrolase 8 [K01510; EC 3.6.1.5]
  ENTPD1 (103565822): ectonucleoside triphosphate diphosphohydrolase 1 [K01510; EC 3.6.1.5]
  CD40 (103551918): CD40 molecule [K03160]
  CD44 (103564466): CD44 molecule (Indian blood group) [K06256]
  ITGAL (103547219): integrin subunit alpha L [K05718]
  CD58 (103557245): CD58 molecule [K06492]
  ICAM1 (103558066): intercellular adhesion molecule 1 [K06490]
  VIM (103544024): vimentin [K07606]
  TNFAIP3 (103549048): TNF alpha induced protein 3 [K11859; EC 3.4.19.12]
  JAK3 (103542314): Janus kinase 3 [K11218; EC 2.7.10.2]
  STAT3 (103550364): signal transducer and activator of transcription 3 [K04692]
  LYN (103552502): LYN proto-oncogene, Src family tyrosine kinase [K05854; EC 2.7.10.2]
  SYK (103565660): spleen associated tyrosine kinase [K05855; EC 2.7.10.2]
  NEDD4 (103548480): neural precursor cell expressed, developmentally down-regulated 4, E3 ubiquitin protein ligase [K10591; EC 2.3.2.26]
  103552260: ras-related C3 botulinum toxin substrate 1-like [K04392]
  103562625: uncharacterized LOC103562625 [K06856]
  103562621: putative V-set and immunoglobulin domain-containing protein 7 [K06856]
  BTK (103542797): Bruton tyrosine kinase [K07370; EC 2.7.10.2]
  BLNK (103552060): B-cell linker [K07371]
  PLCG2 (103558212): phospholipase [K05859; EC 3.1.4.11]
  SKP2 (103563536): S-phase kinase-associated protein 2 [K03875]
  CDKN1B (103552733): cyclin dependent kinase inhibitor 1B [K06624]
  CCND2 (103567717): cyclin D2 [K10151]
  CCND3 (103563494): cyclin D3 [K10152]
  CDK4 (103553644): cyclin dependent kinase 4 [K02089; EC 2.7.11.22]
  CDK6 (103549196): cyclin dependent kinase 6 [K02091; EC 2.7.11.22]
  CCNA1 (103563383): cyclin A1 [K06627]
  CCNA2 (103559559): cyclin A2 [K06627]
  CCNE1 (103556279): cyclin E1 [K06626]
  CCNE2 (103567628): cyclin E2 [K06626]
  CDK2 (103560212): cyclin dependent kinase 2 [K02206; EC 2.7.11.22]
  RB1 (103549440): retinoblastoma-associated protein isoform X1 [K06618]
  E2F1 (103541516): transcription factor E2F1 [K17454]
  E2F2 (103551301): transcription factor E2F2 isoform X1 [K09389]
  E2F3 (103549781): transcription factor E2F3 isoform X3 [K06620]

## Compounds on the reference map, across all species
Calcium cation; D-myo-Inositol 1,4,5-trisphosphate; Phosphatidylinositol-3,4,5-trisphosphate

## Related pathways
  Proteasome; MAPK signaling pathway; Calcium signaling pathway; NF-kappa B signaling pathway; Cell cycle; p53 signaling pathway; Apoptosis; Antigen processing and presentation; Toll-like receptor signaling pathway; RIG-I-like receptor signaling pathway; JAK-STAT signaling pathway; B cell receptor signaling pathway
